Organism: Colletotrichum asianum. Proteins placed by automatic annotation (unreviewed entries).

Sub-pathway: glycerone phosphate from glycerol (oxidative route)
Step 2 of 2: glycerone kinase (EC 2.7.1.29); triokinase (EC 2.7.1.28). Genes: GQ607_011665 (A0A8H3W4G0), GQ607_012418 (A0A8H3W6S3), GQ607_006609 (A0A8H3WC14), GQ607_003606 (A0A8H3WRH6), GQ607_013573 (A0A8H3ZPN4)
  dihydroxyacetone + ATP = dihydroxyacetone phosphate + ADP + H(+) [RHEA:15773]
  D-glyceraldehyde + ATP = D-glyceraldehyde 3-phosphate + ADP + H(+) [RHEA:13941]

Pathway: glycerol fermentation (polyol metabolism) in Colletotrichum asianum.
